Pyruvate fermentation in Prevotella micans F0438

Class: Fermentation. Proteins placed by automatic annotation (unreviewed entries).

Sub-pathway: formate from pyruvate
Step 1 of 1: formate C-acetyltransferase (EC 2.3.1.54). Genes: HMPREF9140_00318 (H1Q080)
  formate + acetyl-CoA = pyruvate + CoA [RHEA:11844]
